A KEGG organism pathway
Organism: Erwinia persicina (Prokaryotes > Bacteria > Enterobacteria > Erwinia)
Derived from the reference map by orthology, which does not show that the pathway is active here.

[Reaction sequence 1]
(1) Acetyl-CoA + Oxaloacetate <=> Citrate. Citrate + CoA <=> Acetyl-CoA + H2O + Oxaloacetate (R00351, EC 2.3.3.1). Catalysed by citrate synthase: CI789_12350.
(2) Citrate <=> cis-Aconitate. Citrate <=> cis-Aconitate + H2O (R01325, EC 4.2.1.3). Catalysed by aconitate hydratase: acnA (CI789_07370); aconitate hydratase 2 / 2-methylisocitrate dehydratase: acnB (CI789_14650).
(3) cis-Aconitate <=> Isocitrate. Isocitrate <=> cis-Aconitate + H2O (R01900, EC 4.2.1.3). Catalysed by aconitate hydratase: acnA; aconitate hydratase 2 / 2-methylisocitrate dehydratase: acnB.
(4) Isocitrate => Glyoxylate. Isocitrate <=> Succinate + Glyoxylate (R00479, EC 4.1.3.1). Catalysed by isocitrate/methylisocitrate lyase: CI789_17205.
(5) Acetyl-CoA + Glyoxylate <=> (S)-Malate. (S)-Malate + CoA <=> Acetyl-CoA + H2O + Glyoxylate (R00472, EC 2.3.3.9). Catalysed by malate synthase: CI789_17210.
(6) (S)-Malate <=> Oxaloacetate. (S)-Malate + NAD+ <=> Oxaloacetate + NADH + H+ (R00342, EC 1.1.1.37). Catalysed by malate dehydrogenase: CI789_20895.

[Further reactions]
Acetyl-CoA => Acetoacetyl-CoA. 2 Acetyl-CoA <=> CoA + Acetoacetyl-CoA (R00238, EC 2.3.1.9). Catalysed by acetyl-CoA C-acetyltransferase: CI789_18380, CI789_14670.
2-Phosphoglycolate => Glycolate. 2-Phosphoglycolate + H2O <=> Glycolate + Orthophosphate (R01334, EC 3.1.3.18). Catalysed by phosphoglycolate phosphatase: CI789_20280.
Hydrogen peroxide => Oxygen. 2 Hydrogen peroxide <=> Oxygen + 2 H2O (R00009, EC 1.11.1.6). Catalysed by catalase: CI789_09200.
Glycine => L-Serine. 5,10-Methylenetetrahydrofolate + Glycine + H2O <=> Tetrahydrofolate + L-Serine (R00945, EC 2.1.2.1). Catalysed by glycine hydroxymethyltransferase: CI789_05465, CI789_01405.
Hydroxypyruvate => D-Glycerate. D-Glycerate + NAD+ <=> Hydroxypyruvate + NADH + H+ (R01388, EC 1.1.1.81). Catalysed by glyoxylate/hydroxypyruvate/2-ketogluconate reductase: CI789_18900; glyoxylate/hydroxypyruvate reductase: CI789_04860, CI789_06270.
Hydroxypyruvate => D-Glycerate. D-Glycerate + NADP+ <=> Hydroxypyruvate + NADPH + H+ (R01392, EC 1.1.1.79, 1.1.1.81). Catalysed by glyoxylate/hydroxypyruvate/2-ketogluconate reductase: CI789_18900; glyoxylate/hydroxypyruvate reductase: CI789_04860, CI789_06270.
Glycine => Ammonia. Glycine + Tetrahydrofolate + NAD+ <=> 5,10-Methylenetetrahydrofolate + Ammonia + CO2 + NADH + H+ (R01221, EC 1.4.1.27). Catalysed by glycine cleavage system P protein (glycine dehydrogenase): CI789_00140; dihydrolipoyl dehydrogenase: lpdA (CI789_14710); glycine cleavage system T protein (aminomethyltransferase): gcvT (CI789_00130); glycine cleavage system H protein: gcvH (CI789_00135).
Formate <=> CO2. Formate + NAD+ <=> H+ + CO2 + NADH (R00519, EC 1.17.1.9). Catalysed by formate dehydrogenase major subunit: fdnG (CI789_18970); formate dehydrogenase iron-sulfur subunit: fdxH (CI789_18965); formate dehydrogenase subunit gamma: CI789_18960.
Glycolaldehyde <=> Glycolate. Glycolaldehyde + NAD+ + H2O <=> Glycolate + NADH + H+ (R01333, EC 1.2.1.21). Catalysed by lactaldehyde dehydrogenase / glycolaldehyde dehydrogenase: CI789_07640.
Glycolate <=> Glyoxylate. Glycolate + NADP+ <=> Glyoxylate + NADPH + H+ (R00465, EC 1.1.1.79). Catalysed by glyoxylate/hydroxypyruvate/2-ketogluconate reductase: CI789_18900; glyoxylate/hydroxypyruvate reductase: CI789_04860, CI789_06270.
L-Glutamate => L-Glutamine. ATP + L-Glutamate + Ammonia <=> ADP + Orthophosphate + L-Glutamine (R00253, EC 6.3.1.2). Catalysed by glutamine synthetase: glnA (CI789_18490).
Hydroxypyruvate <=> 2-Hydroxy-3-oxopropanoate (R01394, EC 5.3.1.22). Catalysed by hydroxypyruvate isomerase: CI789_19560.
D-Glycerate => 2-Phospho-D-glycerate. D-Glycerate + ATP <=> 2-Phospho-D-glycerate + ADP (R08572, EC 2.7.1.165). Catalysed by glycerate 2-kinase: CI789_04540.
Acetate => Acetyl-CoA. ATP + Acetate + CoA <=> AMP + Diphosphate + Acetyl-CoA (R00235, EC 6.2.1.1). Catalysed by acetyl-CoA synthetase: acs (CI789_16730).
4-Hydroxy-2-oxoglutarate <=> Pyruvate + Glyoxylate (R00470, EC 4.1.3.42). Catalysed by 2-dehydro-3-deoxyphosphogluconate aldolase / (4S)-4-hydroxy-2-oxoglutarate aldolase: CI789_06620.
N-Formylderivatives => Formate. N-Formyl-L-glutamate + H2O <=> Formate + L-Glutamate (R00525, EC 3.5.1.68). Catalysed by N-formylglutamate deformylase: hutG (CI789_11555).
N-Formylderivatives => Formate. 10-Formyltetrahydrofolate + H2O <=> Formate + Tetrahydrofolate (R00944, EC 3.5.1.10). Catalysed by formyltetrahydrofolate deformylase: purU (CI789_07130).
meso-Tartaric acid <=> 2-Hydroxy-3-oxosuccinate. meso-Tartaric acid + NAD+ <=> 2-Hydroxy-3-oxosuccinate + NADH + H+ (R02545, EC 1.1.1.93). Catalysed by tartrate dehydrogenase/decarboxylase / D-malate dehydrogenase: CI789_21650.
(R,R)-Tartaric acid <=> 2-Hydroxy-3-oxosuccinate. (R,R)-Tartaric acid + NAD+ <=> 2-Hydroxy-3-oxosuccinate + NADH + H+ (R06180, EC 1.1.1.93). Catalysed by tartrate dehydrogenase/decarboxylase / D-malate dehydrogenase: CI789_21650.

This pathway is Glyoxylate and dicarboxylate metabolism - Erwinia persicina.
KEGG pathway epe00630
Class: Metabolism > Carbohydrate metabolism

[Modules complete in this genome]
Glyoxylate cycle (M00012)
Glycine cleavage system (M00621)
